Methionine and cysteine metabolism in Parabacteroides distasonis ERR1022330
Subsystem of AGORA2 Parabacteroides distasonis ERR1022330, a genome-scale metabolic model of Parabacteroides distasonis ERR1022330, version 2.01. It holds 14 reactions and 14 genes.
Reactions are grouped by the subsystem they have in other AGORA2 strains.

1. Adenosylhomocysteinase, EC 3.3.1.1
   S-Adenosyl-L-homocysteine + H2O <-> Adenosine + L-homocysteine  (cytoplasm)
   Genes: ERR1022330.contigs.RAST.CDS.3691
   MetaNetX MNXR578

2. O-Acetyl-L-homoserine acetate-lyase, EC 2.5.1.49
   O-Acetyl-L-homoserine + Reduced thioredoxin + thiosulfate(2-) <-> Acetate + H+ + L-homocysteine + Sulfite + Oxidized thioredoxin  (cytoplasm)
   Genes: ERR1022330.contigs.RAST.CDS.2865 or ERR1022330.contigs.RAST.CDS.1880
   MetaNetX MNXR93985

3. cysteine synthase (Thiosulfate), EC 2.5.1.47
   O-Acetyl-L-serine + Reduced thioredoxin + thiosulfate(2-) <-> Acetate + L-cysteine + H+ + Sulfite + Oxidized thioredoxin  (cytoplasm)
   Genes: ERR1022330.contigs.RAST.CDS.4318
   MetaNetX MNXR82091

4. Cysteine Desulfhydrase, EC 4.4.1.1
   L-cysteine + H2O -> Hydrogen sulfide + Ammonium + Pyruvate  (cytoplasm)
   Genes: ERR1022330.contigs.RAST.CDS.4304 or ERR1022330.contigs.RAST.CDS.3215
   MetaNetX MNXR82085

5. O-acetylhomoserine (thiol)-lyase, EC 2.5.1.49
   O-Acetyl-L-homoserine + Hydrogen sulfide -> Acetate + H+ + L-homocysteine  (cytoplasm)
   Genes: ERR1022330.contigs.RAST.CDS.2865 or ERR1022330.contigs.RAST.CDS.1880
   MetaNetX MNXR30666

6. 5-MethyltetrahydrofolateL-homocysteine S-methyltransferase, EC 2.1.1.13
   5-Methyltetrahydrofolate + L-homocysteine <-> H+ + L-methionine + 5,6,7,8-Tetrahydrofolate  (cytoplasm)
   Genes: ERR1022330.contigs.RAST.CDS.3380
   MetaNetX MNXR3495

7. Methionine Adenosyltransferase, EC 2.5.1.6
   ATP + H2O + L-methionine -> S-Adenosyl-L-methionine + phosphate + Diphosphate  (cytoplasm)
   Genes: ERR1022330.contigs.RAST.CDS.2923
   Rhea 21083; KEGG R00177; MetaNetX MNXR101407

8. L-methionine-S-oxide reductase, reversible, EC 1.8.4.13, 1.8.4.14
   L-Methionine Sulfoxide + Reduced thioredoxin <-> H2O + L-methionine + Oxidized thioredoxin  (cytoplasm)
   Genes: ERR1022330.contigs.RAST.CDS.1244
   MetaNetX MNXR83306

9. cysteine synthase, EC 2.5.1.47
   O-Acetyl-L-serine + Hydrogen sulfide -> Acetate + L-cysteine + H+  (cytoplasm)
   Genes: ERR1022330.contigs.RAST.CDS.4318
   MetaNetX MNXR30965

10. O-succinylhomoserine lyase (H2S), irreversible, EC 4.2.99.9
   Hydrogen sulfide + O-Succinyl-L-homoserine -> H+ + L-homocysteine + Succinate  (cytoplasm)
   Genes: ERR1022330.contigs.RAST.CDS.2865 or ERR1022330.contigs.RAST.CDS.1880
   MetaNetX MNXR32404

11. cystathionine b-lyase, EC 4.4.1.8
   L-cystathionine + H2O -> L-homocysteine + Ammonium + Pyruvate  (cytoplasm)
   Genes: ERR1022330.contigs.RAST.CDS.4304 or ERR1022330.contigs.RAST.CDS.3215
   MetaNetX MNXR93712

12. homoserine O-succinyltransferase, EC 2.3.1.46
   L-homoserine + Succinyl-CoA -> CoA + O-Succinyl-L-homoserine  (cytoplasm)
   Genes: ERR1022330.contigs.RAST.CDS.1060
   MetaNetX MNXR3051

13. Serine acetyltransferase (EC 2.3.1.30)
   Acetyl-CoA + L-serine -> O-Acetyl-L-serine + CoA  (cytoplasm)
   Genes: ERR1022330.contigs.RAST.CDS.1732 or ERR1022330.contigs.RAST.CDS.4249 or ERR1022330.contigs.RAST.CDS.3806
   MetaNetX MNXR4808

14. L-Serine Ammonia-Lyase Ec:4.3.1.17
   L-serine -> Ammonium + Pyruvate  (cytoplasm)
   Genes: ERR1022330.contigs.RAST.CDS.3962 and ERR1022330.contigs.RAST.CDS.3962
   MetaNetX MNXR84190

Genes: ERR1022330.contigs.RAST.CDS.3691, ERR1022330.contigs.RAST.CDS.2865, ERR1022330.contigs.RAST.CDS.1880, ERR1022330.contigs.RAST.CDS.4304, ERR1022330.contigs.RAST.CDS.3215, ERR1022330.contigs.RAST.CDS.4318, ERR1022330.contigs.RAST.CDS.1060, ERR1022330.contigs.RAST.CDS.2923, ERR1022330.contigs.RAST.CDS.1244, ERR1022330.contigs.RAST.CDS.3380, ERR1022330.contigs.RAST.CDS.1732, ERR1022330.contigs.RAST.CDS.4249, ERR1022330.contigs.RAST.CDS.3806, ERR1022330.contigs.RAST.CDS.3962